Protoheme biosynthesis in Halorhabdus tiamatea SARL4B

Class: Porphyrin-containing compound metabolism. Proteins placed by automatic annotation (unreviewed entries).

Sub-pathway: protoheme from protoporphyrin-IX
Step 1 of 1: protoporphyrin ferrochelatase (EC 4.98.1.1). Genes: hemH (HTIA_1928, F7PPL4)
  heme b + 2 H(+) = protoporphyrin IX + Fe(2+) [RHEA:22584]
